superpathway of ammonia assimilation (plants)

Organism: Coccomyxa subellipsoidea C-169
Source: CsubellipsoideaCyc 1.0 (computationally predicted pathway/genome database)

Steps:
[ammonia assimilation cycle II]
1. ammonium + L-glutamate + ATP => H+ + L-glutamine + ADP + phosphate (EC 6.3.1.2; GLUTAMINESYN-RXN)
   enzyme: glutamine synthetase, encoded by 30043, 23194, 4616, 31742, 23517; evidence: computational
2. 2-oxoglutarate + L-glutamine + 2 reduced ferredoxin [iron-sulfur] cluster + 2 H+ => 2 L-glutamate + 2 oxidized ferredoxin [iron-sulfur] cluster (EC 1.4.7.1; GLUTAMATE-SYNTHASE-FERREDOXIN-RXN)
   enzyme: glutamate synthase (ferredoxin), encoded by 22625; evidence: computational
[L-glutamate biosynthesis IV]
3. L-glutamine + 2-oxoglutarate + NADH + H+ => 2 L-glutamate + NAD+ (EC 1.4.1.14; GLUTAMATE-SYNTHASE-NADH-RXN)
   enzyme: glutamate synthase, encoded by 53183; evidence: computational

Genes (7): 30043, 23194, 4616, 31742, 23517, 22625, 53183

Identifier: PWY-3282
Synonyms: GS/GOGAT pathway
Pathway class: Ammonia Assimilation
Sub-pathways: ammonia assimilation cycle II; ammonia assimilation cycle I
Evidence: curator inference

Summary:
Supporting evidence for this pathway in Coccomyxa subellipsoidea C-169: This pathway is on the list of Ubiquitous Plant Pathways, which includes pathways that are thought to be present in all or most land plants. 

Summary from MetaCyc:

The primary nitrogen assimilation routes in photosynthetic eukaryotes and prokaryotes are nitrogen fixation, nitrate assimilation, and ammonia assimilation. Ammonia is liberated by photorespiration, protein and amino acid metabolism, and the breakdown of nitrogen transport compounds. The rate of ammonia generation during photorespiration is about 10 times the rate of nitrate assimilation.

The ammonia released from photorespiration is immediately re-assimilated via the ammonia assimilation cycle. The net result of this cycle is the conversion of one molecule of ammonia to one molecule of glutamate at the expense of one ATP molecule.

The pathway includes two steps catalyzed by glutamine synthetase (GS) and glutamate synthase (also known as glutamine oxoglutarate aminotansferase or GOGAT), and thus is often referred to as the GS/GOGAT pathway. Two types of GOGAT are known in photosynthetic organisms - NADH-dependent, and ferredoxin-dependent. NADH-GOGAT is found in the nucleus of vascular plants, fungi, and diatoms. The ferredoxin-dependent enzyme is only found in Cyanobacteria and photosynthetic eukaryotes. Plants possess both enzymes.

An NADPH-dependent version of GOGAT is found in non-photosynthetic bacteria and archaea (see ammonia assimilation cycle III).
